Organism: Thellungiella parvula
Source: PlantRegMap
Method: promoter scan with the factor's binding motif, no further support

Genes with the motif in their promoter (455):
Tp1g01070, Tp1g01330, Tp1g01660, Tp1g01820, Tp1g02130, Tp1g02760, Tp1g03120, Tp1g03290, Tp1g03390, Tp1g03430, Tp1g03520, Tp1g03820, Tp1g03840, Tp1g04310, Tp1g05570, Tp1g05780, Tp1g05790, Tp1g06100, Tp1g06110, Tp1g06280, Tp1g07020, Tp1g07840, Tp1g08130, Tp1g09120, Tp1g09130,
Tp1g09140, Tp1g09270, Tp1g09280, Tp1g09340, Tp1g09530, Tp1g10090, Tp1g11070, Tp1g11280, Tp1g11440, Tp1g11730, Tp1g12110, Tp1g12780, Tp1g13190, Tp1g13490, Tp1g14080, Tp1g14180, Tp1g14620, Tp1g14740, Tp1g15450, Tp1g15470, Tp1g16510, Tp1g16890, Tp1g16900, Tp1g16970, Tp1g17050,
Tp1g17770, Tp1g17880, Tp1g19700, Tp1g20340, Tp1g20630, Tp1g21500, Tp1g22690, Tp1g23410, Tp1g23420, Tp1g23500, Tp1g24250, Tp1g27100, Tp1g29110, Tp1g29340, Tp1g29580, Tp1g30130, Tp1g32240, Tp1g33830, Tp1g34100, Tp1g34820, Tp1g36840, Tp1g37160, Tp1g37300, Tp1g37570, Tp1g37780,
Tp1g38060, Tp1g38150, Tp1g38210, Tp1g38820, Tp1g40300, Tp1g40520, Tp1g40810, Tp1g40840, Tp1g41460, Tp1g41470, Tp2g00830, Tp2g01360, Tp2g01590, Tp2g02170, Tp2g03260, Tp2g03430, Tp2g03500, Tp2g03520, Tp2g03610, Tp2g04070, Tp2g06930, Tp2g06950, Tp2g08060, Tp2g08740, Tp2g09260,
Tp2g09770, Tp2g09870, Tp2g10720, Tp2g11840, Tp2g11910, Tp2g12460, Tp2g12470, Tp2g13790, Tp2g14850, Tp2g15870, Tp2g16630, Tp2g16660, Tp2g16700, Tp2g16850, Tp2g18100, Tp2g18390, Tp2g19180, Tp2g19650, Tp2g19780, Tp2g20360, Tp2g20420, Tp2g20440, Tp2g20770, Tp2g20930, Tp2g21050,
Tp2g21070, Tp2g21140, Tp2g21240, Tp2g23400, Tp2g23730, Tp2g24080, Tp2g24540, Tp2g24760, Tp2g25150, Tp2g26030, Tp2g26590, Tp2g26840, Tp2g27230, Tp2g27240, Tp2g27940, Tp2g28830, Tp2g28930, Tp2g29340, Tp2g29630, Tp2g29780, Tp2g29900, Tp2g30330, Tp2g30640, Tp3g00430, Tp3g01270,
Tp3g01930, Tp3g01980, Tp3g02890, Tp3g03040, Tp3g05200, Tp3g05220, Tp3g05530, Tp3g05540, Tp3g06940, Tp3g07900, Tp3g08520, Tp3g08540, Tp3g08630, Tp3g08640, Tp3g08760, Tp3g09240, Tp3g09250, Tp3g09730, Tp3g11290, Tp3g12060, Tp3g12170, Tp3g12730, Tp3g13360, Tp3g13370, Tp3g13680,
Tp3g14930, Tp3g14940, Tp3g15490, Tp3g15540, Tp3g15610, Tp3g15640, Tp3g15650, Tp3g16610, Tp3g17930, Tp3g18510, Tp3g19410, Tp3g20440, Tp3g20760, Tp3g28400, Tp3g28510, Tp3g28970, Tp3g29240, Tp3g30630, Tp3g30640, Tp3g31420, Tp3g32040, Tp3g32300, Tp3g32930, Tp3g33600, Tp3g33940,
Tp3g33950, Tp4g01250, Tp4g02930, Tp4g03740, Tp4g03950, Tp4g06660, Tp4g07340, Tp4g08450, Tp4g09040, Tp4g10090, Tp4g10490, Tp4g11280, Tp4g11290, Tp4g12020, Tp4g12130, Tp4g12340, Tp4g12500, Tp4g13080, Tp4g14380, Tp4g15900, Tp4g18170, Tp4g18400, Tp4g19470, Tp4g19830, Tp4g20020,
Tp4g20060, Tp4g20510, Tp4g20990, Tp4g21000, Tp4g22120, Tp4g22160, Tp4g22920, Tp4g23760, Tp4g25510, Tp4g25870, Tp4g25930, Tp4g25990, Tp4g26840, Tp4g27200, Tp4g27320, Tp4g27980, Tp4g28300, Tp4g29170, Tp4g29640, Tp4g29690, Tp4g29800, Tp5g00290, Tp5g00520, Tp5g00650, Tp5g01020,
Tp5g01510, Tp5g02340, Tp5g03330, Tp5g05300, Tp5g05310, Tp5g05900, Tp5g06080, Tp5g06720, Tp5g07570, Tp5g08460, Tp5g08720, Tp5g08840, Tp5g09120, Tp5g09700, Tp5g10430, Tp5g11130, Tp5g11600, Tp5g11930, Tp5g12890, Tp5g12900, Tp5g13170, Tp5g13310, Tp5g13340, Tp5g13590, Tp5g13720,
Tp5g14330, Tp5g14880, Tp5g15550, Tp5g15750, Tp5g16430, Tp5g17220, Tp5g18450, Tp5g19260, Tp5g19570, Tp5g24430, Tp5g24440, Tp5g25090, Tp5g25560, Tp5g26320, Tp5g26390, Tp5g26480, Tp5g26490, Tp5g26830, Tp5g27400, Tp5g27640, Tp5g27740, Tp5g28040, Tp5g28930, Tp5g29550, Tp5g29890,
Tp5g29990, Tp5g30630, Tp5g30940, Tp5g31130, Tp5g31490, Tp5g31850, Tp5g33600, Tp5g33720, Tp5g34100, Tp5g34210, Tp5g34520, Tp5g34850, Tp6g01310, Tp6g01650, Tp6g01720, Tp6g01730, Tp6g02080, Tp6g02090, Tp6g02860, Tp6g03220, Tp6g03300, Tp6g03780, Tp6g03790, Tp6g04310, Tp6g04530,
Tp6g04980, Tp6g05410, Tp6g08590, Tp6g10940, Tp6g11340, Tp6g12990, Tp6g13090, Tp6g13100, Tp6g13280, Tp6g13350, Tp6g13590, Tp6g13600, Tp6g15710, Tp6g15770, Tp6g16390, Tp6g16500, Tp6g16570, Tp6g17070, Tp6g19860, Tp6g20060, Tp6g20750, Tp6g20770, Tp6g20850, Tp6g21640, Tp6g22030,
Tp6g22210, Tp6g22900, Tp6g22910, Tp6g23040, Tp6g24760, Tp6g25590, Tp6g25610, Tp6g25620, Tp6g27060, Tp6g29580, Tp6g31120, Tp6g32570, Tp6g33100, Tp6g33110, Tp6g33680, Tp6g35070, Tp6g35760, Tp6g35820, Tp6g36160, Tp6g36380, Tp6g36430, Tp6g36600, Tp6g37050, Tp6g37160, Tp6g37250,
Tp6g37290, Tp6g37380, Tp6g37730, Tp6g38220, Tp6g38510, Tp6g40180, Tp6g40790, Tp6g40930, Tp6g41230, Tp7g00140, Tp7g00410, Tp7g00460, Tp7g01190, Tp7g01810, Tp7g02120, Tp7g02130, Tp7g02570, Tp7g04090, Tp7g06200, Tp7g07860, Tp7g08320, Tp7g10120, Tp7g10330, Tp7g10990, Tp7g11800,
Tp7g11980, Tp7g12050, Tp7g12350, Tp7g12360, Tp7g12440, Tp7g12580, Tp7g13400, Tp7g13580, Tp7g14380, Tp7g15500, Tp7g15740, Tp7g16220, Tp7g16680, Tp7g16800, Tp7g17520, Tp7g19970, Tp7g20130, Tp7g21370, Tp7g22960, Tp7g22980, Tp7g23690, Tp7g23700, Tp7g23750, Tp7g24260, Tp7g24370,
Tp7g25570, Tp7g26630, Tp7g27180, Tp7g27330, Tp7g27370, Tp7g27390, Tp7g28440, Tp7g28660, Tp7g28990, Tp7g29000, Tp7g29500, Tp7g29850, Tp7g30000, Tp7g30480, Tp7g30790, Tp7g31840, Tp7g32090, Tp7g33230, Tp7g33410, Tp7g33600, Tp7g33770, Tp7g35280, Tp7g35330, Tp7g36100, Tp7g36150,
Tp7g37130, Tp7g37140, Tp7g37410, Tp7g37420, Tp7g37430

Regulon: Tp6g22400 targets
